# Nitrogen metabolism - Brevibacillus gelatini
KEGG pathway bgel00910
Organism: Brevibacillus gelatini (Prokaryotes > Bacteria > Bacilli > Brevibacillus)
The steps and any description are KEGG's general ones. This genome's genes are matched to them by orthology.
Only part of this genome's gene assignments is listed here.
Class: Metabolism > Energy metabolism

Reactions:
Ammonia => L-Glutamine. ATP + L-Glutamate + Ammonia <=> ADP + Orthophosphate + L-Glutamine (R00253, EC 6.3.1.2). Catalysed by glutamine synthetase: glnA (AAFJ72_12255), glnA (AAFJ72_18110).
L-Glutamate <=> Ammonia. L-Glutamate + NADP+ + H2O <=> 2-Oxoglutarate + Ammonia + NADPH + H+ (R00248, EC 1.4.1.13). Catalysed by glutamate synthase (NADPH) large chain: gltB (AAFJ72_10960).
L-Glutamine => L-Glutamate. 2 L-Glutamate + NADP+ <=> L-Glutamine + 2-Oxoglutarate + NADPH + H+ (R00114, EC 1.4.1.13). Catalysed by glutamate synthase (NADPH) large chain: gltB.
Hydroxylamine => Ammonia. Ammonia + NAD+ + H2O <=> Hydroxylamine + NADH + H+ (R00143, EC 1.7.99.1). Catalysed by hydroxylamine reductase: hcp (AAFJ72_14650).
